Organism: Homo sapiens
Evidence: text mining, prediction, high-throughput screens or automatic expansion of pathway diagrams; not curated as such by hand

Text-mined or predicted regulation:
1. PBX2 (Pre-B-cell leukemia transcription factor 2) induces transcription of [this gene product] [ExTRI; PMID 17178831]
2. Transcription factors without a cited paper, each regulates transcription of [this gene product]: CEBPA, EGR1, RUNX1 [PAZAR, DoRothEA confidence D]; PRDM14 [ReMap, DoRothEA confidence D]

Target: EPHA8
Identifier: P29322
Protein name: Ephrin type-A receptor 8